Protein homeostasis > proteolysis > serine-type peptidase activities > chloroplast Clp-type protease complex
Musa acuminata, MapMan bin assignment (PLAZA 5.0)

Identifier: 19.4.2.9
Parent bin: Protein homeostasis > proteolysis > serine-type peptidase activities
Child terms with annotated genes: Protein homeostasis > proteolysis > serine-type peptidase activities > chloroplast Clp-type protease complex > proteolytic core component ClpP1/3-6 (4); Protein homeostasis > proteolysis > serine-type peptidase activities > chloroplast Clp-type protease complex > non-proteolytic core component ClpR (4); Protein homeostasis > proteolysis > serine-type peptidase activities > chloroplast Clp-type protease complex > plant-specific stabilizing component ClpT (2); Protein homeostasis > proteolysis > serine-type peptidase activities > chloroplast Clp-type protease complex > chaperone component ClpC (5); Protein homeostasis > proteolysis > serine-type peptidase activities > chloroplast Clp-type protease complex > chaperone component ClpD (2); Protein homeostasis > proteolysis > serine-type peptidase activities > chloroplast Clp-type protease complex > adaptor component ClpS (1); Protein homeostasis > proteolysis > serine-type peptidase activities > chloroplast Clp-type protease complex > adaptor component ClpF (1)

Protein homeostasis > proteolysis > serine-type peptidase activities > chloroplast Clp-type protease complex > proteolytic core component ClpP1/3-6 (4):
Ma04_g13570, Ma06_g03030, Ma08_g05100, Ma08_g23020

Protein homeostasis > proteolysis > serine-type peptidase activities > chloroplast Clp-type protease complex > non-proteolytic core component ClpR (4):
Ma02_g10250, Ma03_g08060, Ma08_g15400, Ma09_g24930

Protein homeostasis > proteolysis > serine-type peptidase activities > chloroplast Clp-type protease complex > plant-specific stabilizing component ClpT (2):
Ma11_g00890, Ma05_g21210

Protein homeostasis > proteolysis > serine-type peptidase activities > chloroplast Clp-type protease complex > chaperone component ClpC (5):
Ma03_g19440, Ma05_g17980, Ma06_g09670, Ma06_g17970, Ma08_g08850

Protein homeostasis > proteolysis > serine-type peptidase activities > chloroplast Clp-type protease complex > chaperone component ClpD (2):
Ma06_g25080, Ma10_g12610

Protein homeostasis > proteolysis > serine-type peptidase activities > chloroplast Clp-type protease complex > adaptor component ClpS (1):
Ma09_g14950

Protein homeostasis > proteolysis > serine-type peptidase activities > chloroplast Clp-type protease complex > adaptor component ClpF (1):
Ma02_g15370
